One subsystem of EMBL GEMs Rhodococcus corynebacterioides NBRC 14404, a genome-scale metabolic model of Rhodococcus corynebacterioides NBRC 14404: 21 reactions and 21 genes.
The model file names no subsystems; reactions are grouped by the subsystem or pathway that their identifiers have in BiGG, VMH, KEGG or MetaCyc, so a group may be only a fragment of its pathway.

1. 3-deoxy-D-arabino-heptulosonate 7-phosphate synthetase, EC 2.5.1.54
   D-Erythrose 4-phosphate + H2O + Phosphoenolpyruvate → 2-Dehydro-3-deoxy-D-arabino-heptonate 7-phosphate + Phosphate  (cytosol)
   Genes: RC2_RS10785 [WP_068147149_1] or WP_068153205.1

2. 3-dehydroquinate synthase, EC 4.2.3.4
   2-Dehydro-3-deoxy-D-arabino-heptonate 7-phosphate → 3-Dehydroquinate + Phosphate  (cytosol)
   Genes: aroB [WP_068150471_1]

3. 3-dehydroquinate dehydratase, irreversible, EC 4.2.1.10
   3-Dehydroquinate → 3-Dehydroshikimate + H2O  (cytosol)
   Genes: aroQ [WP_068152663_1]

4. Shikimate dehydrogenase, EC 1.1.1.282
   3-Dehydroshikimate + H+ + NADPH ⇌ NADP+ + Shikimate  (cytosol)
   Genes: RC2_RS13070 [WP_068150465_1] or RC2_RS16935 [WP_072681673_1]

5. Shikimate kinase, EC 2.7.1.71
   ATP + Shikimate → ADP + H+ + Shikimate 5-phosphate  (cytosol)
   Genes: WP_083529689.1

6. 3-phosphoshikimate 1-carboxyvinyltransferase, EC 2.5.1.19
   Phosphoenolpyruvate + Shikimate 5-phosphate ⇌ 5-O-(1-Carboxyvinyl)-3-phosphoshikimate + Phosphate  (cytosol)
   Genes: WP_068146560.1

7. Chorismate synthase, EC 4.2.3.5
   5-O-(1-Carboxyvinyl)-3-phosphoshikimate → Chorismate + Phosphate  (cytosol)
   Genes: aroC [WP_068150520_1]

8. Anthranilate synthase, EC 4.1.3.27
   Chorismate + L-Glutamine → Anthranilate + L-Glutamate + H+ + Pyruvate  (cytosol)
   Genes: RC2_RS14605 [WP_068152588_1]

9. Anthranilate phosphoribosyltransferase, EC 2.4.2.18
   Anthranilate + 5-Phospho-alpha-D-ribose 1-diphosphate → Diphosphate + N-(5-Phospho-D-ribosyl)anthranilate  (cytosol)
   Genes: trpD [WP_068146711_1]

10. Phosphoribosylanthranilate isomerase (irreversible), EC 5.3.1.24
   N-(5-Phospho-D-ribosyl)anthranilate → 1-(2-Carboxyphenylamino)-1-deoxy-D-ribulose 5-phosphate  (cytosol)
   Genes: priA [WP_068152604_1]

11. Indole-3-glycerol-phosphate synthase, EC 4.1.1.48
   1-(2-Carboxyphenylamino)-1-deoxy-D-ribulose 5-phosphate + H+ → C'-(3-Indolyl)-glycerol 3-phosphate + CO2 + H2O  (cytosol)
   Genes: trpC [WP_068152582_1]

12. Tryptophan synthase (indoleglycerol phosphate), EC 4.2.1.20
   C'-(3-Indolyl)-glycerol 3-phosphate + L-Serine → Glyceraldehyde 3-phosphate + H2O + L-Tryptophan  (cytosol)
   Genes: trpA [WP_068152634_1] and WP_082895737.1

13. Tryptophan synthase (indoleglycerol phosphate), EC 4.2.1.20
   C'-(3-Indolyl)-glycerol 3-phosphate → Glyceraldehyde 3-phosphate + Indole  (cytosol)
   Genes: trpA [WP_068152634_1] and WP_082895737.1

14. Tryptophan synthase (indole), EC 4.2.1.20
   Indole + L-Serine → H2O + L-Tryptophan  (cytosol)
   Genes: trpA [WP_068152634_1] and WP_082895737.1

15. Phenylalanine transaminase, EC 2.6.1.9
   2-Oxoglutarate + L-Phenylalanine ⇌ L-Glutamate + Phenylpyruvate  (cytosol)
   Genes: yczR [WP_068150298_1] or dapC [WP_068152818_1]

16. Tyrosine transaminase, EC 2.6.1.1, 2.6.1.5, 2.6.1.57
   2-Oxoglutarate + L-Tyrosine ⇌ 3-(4-Hydroxyphenyl)pyruvate + L-Glutamate  (cytosol)
   Genes: yczR [WP_068150298_1] or dapC [WP_068152818_1]

17. Indolepyruvate ferredoxin oxidoreductase (phenylpyvurate)
   CoA + Phenylpyruvate + Ferredoxin (oxidized form 4:2) ⇌ CO2 + H+ + Phenylacetyl-CoA + Ferredoxin (reduced form 4:2)  (cytosol)

18. Chorismate mutase, EC 5.4.99.5
   Chorismate → Prephenate  (cytosol)
   Genes: RC2_RS06500 [WP_068151916_1] or WP_068151930.1

19. Prephenate dehydrogenase, EC 1.3.1.12
   NAD+ + Prephenate → 3-(4-Hydroxyphenyl)pyruvate + CO2 + NADH  (cytosol)
   Genes: RC2_RS06500 [WP_068151916_1] or WP_068151930.1 or RC2_RS16070 [WP_072681627_1]

20. Prephenate dehydratase, EC 4.2.1.91
   H+ + Prephenate → CO2 + H2O + Phenylpyruvate  (cytosol)
   Genes: WP_068148888.1

21. Indole 3 pyruvate decarboxylase, EC 4.1.1.74
   H+ + Indolepyruvate ⇌ CO2 + Indole 3 acetaldehyde  (cytosol)

Genes: trpD, RC2_RS14605, RC2_RS06500, WP_068151930.1, aroC, RC2_RS10785, WP_068153205.1, aroB, aroQ, trpC, yczR, dapC, RC2_RS16070, WP_068148888.1, priA, WP_068146560.1, RC2_RS13070, RC2_RS16935, WP_083529689.1, trpA, WP_082895737.1

Subsystem: Tyrosine, Tryptophan, and Phenylalanine Metabolism